One subsystem of ecHumanGEM_batch (ecModels, model), a genome-scale metabolic model of Homo sapiens: 431 reactions and 8 genes (part 1 of 2).

1. HMR_0160
   L-carnitine [cytosol] + O-butanoylcarnitine [mitochondria] -> L-carnitine [mitochondria] + O-butanoylcarnitine [cytosol]
   Genes: SLC25A20

2. HMR_0162
   L-carnitine [mitochondria] + L-octanoylcarnitine [cytosol] -> L-carnitine [cytosol] + L-octanoylcarnitine [mitochondria]
   Genes: SLC25A20

3. HMR_2596
   L-carnitine [cytosol] + O-propanoylcarnitine [mitochondria] -> L-carnitine [mitochondria] + O-propanoylcarnitine [cytosol]
   Genes: SLC25A20 or SLC25A29

4. HMR_2592
   L-carnitine [mitochondria] + O-acetylcarnitine [cytosol] -> L-carnitine [cytosol] + O-acetylcarnitine [mitochondria]
   Genes: SLC25A20 or SLC25A29

5. HMR 2603
   dodecanoylcarnitine [mitochondria] + L-carnitine [cytosol] -> dodecanoylcarnitine [cytosol] + L-carnitine [mitochondria]
   Genes: SLC22A9 or SLC22A1 or SLC25A20 or SLC25A29 or SLC22A4

6. (reversible)
   dodecanoylcarnitine [cytosol] + L-carnitine [mitochondria] -> dodecanoylcarnitine [mitochondria] + L-carnitine [cytosol]
   Genes: SLC22A9 or SLC22A1 or SLC25A20 or SLC25A29 or SLC22A4

7. (arm)
   CoA + dodecanoylcarnitine -> pmet_HMR_2604  (mitochondria)
   Genes: CRAT or CPT2

8. (No1)
   7.215e-06 prot_P43155 [cytosol] + pmet_HMR_2604 [mitochondria] -> lauroyl-CoA [mitochondria] + L-carnitine [mitochondria]
   Genes: CRAT

9. (reversible) (arm)
   lauroyl-CoA + L-carnitine -> pmet_HMR_2604_REV  (mitochondria)
   Genes: CRAT or CPT2

10. (reversible) (No1)
   7.215e-06 prot_P43155 [cytosol] + pmet_HMR_2604_REV [mitochondria] -> CoA [mitochondria] + dodecanoylcarnitine [mitochondria]
   Genes: CRAT

11. (reversible) (No2)
   1.4172e-07 prot_P23786 [cytosol] + pmet_HMR_2604_REV [mitochondria] -> CoA [mitochondria] + dodecanoylcarnitine [mitochondria]
   Genes: CPT2

12. HMR_2600
   L-carnitine [mitochondria] + malonyl-carnitin [cytosol] -> L-carnitine [cytosol] + malonyl-carnitin [mitochondria]
   Genes: SLC22A9 or SLC22A1 or SLC25A20 or SLC25A29 or SLC22A4

13. HMR_2606
   L-carnitine [cytosol] + tridecanoylcarnitine [mitochondria] -> L-carnitine [mitochondria] + tridecanoylcarnitine [cytosol]
   Genes: SLC22A9 or SLC22A1 or SLC25A20 or SLC25A29 or SLC22A4

14. HMR 2667
   (9E)-octadecenoylcarnitine [cytosol] + L-carnitine [mitochondria] -> (9E)-octadecenoylcarnitine [mitochondria] + L-carnitine [cytosol]
   Genes: SLC22A9 or SLC22A1 or SLC25A20 or SLC25A29 or SLC22A4

15. (reversible)
   (9E)-octadecenoylcarnitine [mitochondria] + L-carnitine [cytosol] -> (9E)-octadecenoylcarnitine [cytosol] + L-carnitine [mitochondria]
   Genes: SLC22A9 or SLC22A1 or SLC25A20 or SLC25A29 or SLC22A4

16. HMR 2673
   (6Z,9Z)-octadecadienoylcarnitine [cytosol] + L-carnitine [mitochondria] -> (6Z,9Z)-octadecadienoylcarnitine [mitochondria] + L-carnitine [cytosol]
   Genes: SLC22A9 or SLC22A1 or SLC25A20 or SLC25A29 or SLC22A4

17. (reversible)
   (6Z,9Z)-octadecadienoylcarnitine [mitochondria] + L-carnitine [cytosol] -> (6Z,9Z)-octadecadienoylcarnitine [cytosol] + L-carnitine [mitochondria]
   Genes: SLC22A9 or SLC22A1 or SLC25A20 or SLC25A29 or SLC22A4

18. HMR 2691
   (8Z,11Z)-eicosadienoylcarnitine [cytosol] + L-carnitine [mitochondria] -> (8Z,11Z)-eicosadienoylcarnitine [mitochondria] + L-carnitine [cytosol]
   Genes: SLC22A9 or SLC22A1 or SLC25A20 or SLC25A29 or SLC22A4

19. (reversible)
   (8Z,11Z)-eicosadienoylcarnitine [mitochondria] + L-carnitine [cytosol] -> (8Z,11Z)-eicosadienoylcarnitine [cytosol] + L-carnitine [mitochondria]
   Genes: SLC22A9 or SLC22A1 or SLC25A20 or SLC25A29 or SLC22A4

20. HMR 2695
   (5Z,8Z,11Z)-eicosatrienoylcarnitine [cytosol] + L-carnitine [mitochondria] -> (5Z,8Z,11Z)-eicosatrienoylcarnitine [mitochondria] + L-carnitine [cytosol]
   Genes: SLC22A9 or SLC22A1 or SLC25A20 or SLC25A29 or SLC22A4

21. (reversible)
   (5Z,8Z,11Z)-eicosatrienoylcarnitine [mitochondria] + L-carnitine [cytosol] -> (5Z,8Z,11Z)-eicosatrienoylcarnitine [cytosol] + L-carnitine [mitochondria]
   Genes: SLC22A9 or SLC22A1 or SLC25A20 or SLC25A29 or SLC22A4

22. HMR 2715
   (6Z,9Z,12Z,15Z)-octadecatetraenoylcarnitine [cytosol] + L-carnitine [mitochondria] -> (6Z,9Z,12Z,15Z)-octadecatetraenoylcarnitine [mitochondria] + L-carnitine [cytosol]
   Genes: SLC22A9 or SLC22A1 or SLC25A20 or SLC25A29 or SLC22A4

23. (reversible)
   (6Z,9Z,12Z,15Z)-octadecatetraenoylcarnitine [mitochondria] + L-carnitine [cytosol] -> (6Z,9Z,12Z,15Z)-octadecatetraenoylcarnitine [cytosol] + L-carnitine [mitochondria]
   Genes: SLC22A9 or SLC22A1 or SLC25A20 or SLC25A29 or SLC22A4

24. HMR 2718
   (8Z,11Z,14Z,17Z)-eicosatetraenoylcarnitine [cytosol] + L-carnitine [mitochondria] -> (8Z,11Z,14Z,17Z)-eicosatetraenoylcarnitine [mitochondria] + L-carnitine [cytosol]
   Genes: SLC22A9 or SLC22A1 or SLC25A20 or SLC25A29 or SLC22A4

25. (reversible)
   (8Z,11Z,14Z,17Z)-eicosatetraenoylcarnitine [mitochondria] + L-carnitine [cytosol] -> (8Z,11Z,14Z,17Z)-eicosatetraenoylcarnitine [cytosol] + L-carnitine [mitochondria]
   Genes: SLC22A9 or SLC22A1 or SLC25A20 or SLC25A29 or SLC22A4

26. HMR 2722
   (5Z,8Z,11Z,14Z,17Z)-eicosapentaenoylcarnitine [cytosol] + L-carnitine [mitochondria] -> (5Z,8Z,11Z,14Z,17Z)-eicosapentaenoylcarnitine [mitochondria] + L-carnitine [cytosol]
   Genes: SLC22A9 or SLC22A1 or SLC25A20 or SLC25A29 or SLC22A4

27. (reversible)
   (5Z,8Z,11Z,14Z,17Z)-eicosapentaenoylcarnitine [mitochondria] + L-carnitine [cytosol] -> (5Z,8Z,11Z,14Z,17Z)-eicosapentaenoylcarnitine [cytosol] + L-carnitine [mitochondria]
   Genes: SLC22A9 or SLC22A1 or SLC25A20 or SLC25A29 or SLC22A4

28. HMR 2727
   (7Z,10Z,13Z,16Z,19Z)-docosapentaenoylcarnitine [cytosol] + L-carnitine [mitochondria] -> (7Z,10Z,13Z,16Z,19Z)-docosapentaenoylcarnitine [mitochondria] + L-carnitine [cytosol]
   Genes: SLC22A9 or SLC22A1 or SLC25A20 or SLC25A29 or SLC22A4

29. (reversible)
   (7Z,10Z,13Z,16Z,19Z)-docosapentaenoylcarnitine [mitochondria] + L-carnitine [cytosol] -> (7Z,10Z,13Z,16Z,19Z)-docosapentaenoylcarnitine [cytosol] + L-carnitine [mitochondria]
   Genes: SLC22A9 or SLC22A1 or SLC25A20 or SLC25A29 or SLC22A4

30. HMR 2734
   (11Z,14Z,17Z)-eicosatrienoylcarnitine [cytosol] + L-carnitine [mitochondria] -> (11Z,14Z,17Z)-eicosatrienoylcarnitine [mitochondria] + L-carnitine [cytosol]
   Genes: SLC22A9 or SLC22A1 or SLC25A20 or SLC25A29 or SLC22A4

31. (reversible)
   (11Z,14Z,17Z)-eicosatrienoylcarnitine [mitochondria] + L-carnitine [cytosol] -> (11Z,14Z,17Z)-eicosatrienoylcarnitine [cytosol] + L-carnitine [mitochondria]
   Genes: SLC22A9 or SLC22A1 or SLC25A20 or SLC25A29 or SLC22A4

32. HMR 2737
   13,16,19-docosatrienoylcarnitine [cytosol] + L-carnitine [mitochondria] -> 13,16,19-docosatrienoylcarnitine [mitochondria] + L-carnitine [cytosol]
   Genes: SLC22A9 or SLC22A1 or SLC25A20 or SLC25A29 or SLC22A4

33. (reversible)
   13,16,19-docosatrienoylcarnitine [mitochondria] + L-carnitine [cytosol] -> 13,16,19-docosatrienoylcarnitine [cytosol] + L-carnitine [mitochondria]
   Genes: SLC22A9 or SLC22A1 or SLC25A20 or SLC25A29 or SLC22A4

34. HMR 2740
   10,13,16,19-docosatetraenoylcarnitine [cytosol] + L-carnitine [mitochondria] -> 10,13,16,19-docosatetraenoylcarnitine [mitochondria] + L-carnitine [cytosol]
   Genes: SLC22A9 or SLC22A1 or SLC25A20 or SLC25A29 or SLC22A4

35. (reversible)
   10,13,16,19-docosatetraenoylcarnitine [mitochondria] + L-carnitine [cytosol] -> 10,13,16,19-docosatetraenoylcarnitine [cytosol] + L-carnitine [mitochondria]
   Genes: SLC22A9 or SLC22A1 or SLC25A20 or SLC25A29 or SLC22A4

36. HMR 2764
   (4Z,7Z,10Z,13Z,16Z)-docosapentaenoylcarnitine [cytosol] + L-carnitine [mitochondria] -> (4Z,7Z,10Z,13Z,16Z)-docosapentaenoylcarnitine [mitochondria] + L-carnitine [cytosol]
   Genes: SLC22A9 or SLC22A1 or SLC25A20 or SLC25A29 or SLC22A4

37. (reversible)
   (4Z,7Z,10Z,13Z,16Z)-docosapentaenoylcarnitine [mitochondria] + L-carnitine [cytosol] -> (4Z,7Z,10Z,13Z,16Z)-docosapentaenoylcarnitine [cytosol] + L-carnitine [mitochondria]
   Genes: SLC22A9 or SLC22A1 or SLC25A20 or SLC25A29 or SLC22A4

38. HMR 2772
   (13Z,16Z)-docosadienoylcarnitine [cytosol] + L-carnitine [mitochondria] -> (13Z,16Z)-docosadienoylcarnitine [mitochondria] + L-carnitine [cytosol]
   Genes: SLC22A9 or SLC22A1 or SLC25A20 or SLC25A29 or SLC22A4

39. (reversible)
   (13Z,16Z)-docosadienoylcarnitine [mitochondria] + L-carnitine [cytosol] -> (13Z,16Z)-docosadienoylcarnitine [cytosol] + L-carnitine [mitochondria]
   Genes: SLC22A9 or SLC22A1 or SLC25A20 or SLC25A29 or SLC22A4

40. HMR 2775
   10,13,16-docosatrienoylcarnitine [cytosol] + L-carnitine [mitochondria] -> 10,13,16-docosatrienoylcarnitine [mitochondria] + L-carnitine [cytosol]
   Genes: SLC22A9 or SLC22A1 or SLC25A20 or SLC25A29 or SLC22A4

41. (reversible)
   10,13,16-docosatrienoylcarnitine [mitochondria] + L-carnitine [cytosol] -> 10,13,16-docosatrienoylcarnitine [cytosol] + L-carnitine [mitochondria]
   Genes: SLC22A9 or SLC22A1 or SLC25A20 or SLC25A29 or SLC22A4

42. HMR_3519
   4(R),8-dimethyl-nonanoyl-CoA + L-carnitine -> 4,8-dimethylnonanoylcarnitine + CoA  (mitochondria)

43. (reversible)
   4,8-dimethylnonanoylcarnitine + CoA -> 4(R),8-dimethyl-nonanoyl-CoA + L-carnitine  (mitochondria)

44. HMR 3520
   4,8-dimethylnonanoylcarnitine [cytosol] + L-carnitine [mitochondria] -> 4,8-dimethylnonanoylcarnitine [mitochondria] + L-carnitine [cytosol]

45. (reversible)
   4,8-dimethylnonanoylcarnitine [mitochondria] + L-carnitine [cytosol] -> 4,8-dimethylnonanoylcarnitine [cytosol] + L-carnitine [mitochondria]

46. HMR_8417
   2(S),6-dimethyl-heptanoyl-CoA + L-carnitine -> 2,6-dimethylheptanoyl-carnitine + CoA  (mitochondria)

47. (reversible)
   2,6-dimethylheptanoyl-carnitine + CoA -> 2(S),6-dimethyl-heptanoyl-CoA + L-carnitine  (mitochondria)

48. HMR 8418
   2,6-dimethylheptanoyl-carnitine [cytosol] + L-carnitine [mitochondria] -> 2,6-dimethylheptanoyl-carnitine [mitochondria] + L-carnitine [cytosol]

49. (reversible)
   2,6-dimethylheptanoyl-carnitine [mitochondria] + L-carnitine [cytosol] -> 2,6-dimethylheptanoyl-carnitine [cytosol] + L-carnitine [mitochondria]

50. (reversible)
   L-carnitine [mitochondria] + O-butanoylcarnitine [cytosol] -> L-carnitine [cytosol] + O-butanoylcarnitine [mitochondria]
   Genes: SLC25A20

51. HMR 2609
   L-carnitine [cytosol] + tetradecanoylcarnitine [mitochondria] -> L-carnitine [mitochondria] + tetradecanoylcarnitine [cytosol]
   Genes: SLC22A9 or SLC22A1 or SLC25A20 or SLC25A29 or SLC22A4

52. (reversible)
   L-carnitine [mitochondria] + O-propanoylcarnitine [cytosol] -> L-carnitine [cytosol] + O-propanoylcarnitine [mitochondria]
   Genes: SLC25A20 or SLC25A29

53. HMR_2612
   L-carnitine [cytosol] + tetradecenoylcarnitine(5) [mitochondria] -> L-carnitine [mitochondria] + tetradecenoylcarnitine(5) [cytosol]
   Genes: SLC22A9 or SLC22A1 or SLC25A20 or SLC25A29 or SLC22A4

54. (reversible)
   L-carnitine [mitochondria] + tridecanoylcarnitine [cytosol] -> L-carnitine [cytosol] + tridecanoylcarnitine [mitochondria]
   Genes: SLC22A9 or SLC22A1 or SLC25A20 or SLC25A29 or SLC22A4

55. HMR_2616
   L-carnitine [cytosol] + tetradecenoylcarnitine(7) [mitochondria] -> L-carnitine [mitochondria] + tetradecenoylcarnitine(7) [cytosol]
   Genes: SLC22A9 or SLC22A1 or SLC25A20 or SLC25A29 or SLC22A4

56. (reversible)
   L-carnitine [mitochondria] + tetradecanoylcarnitine [cytosol] -> L-carnitine [cytosol] + tetradecanoylcarnitine [mitochondria]
   Genes: SLC22A9 or SLC22A1 or SLC25A20 or SLC25A29 or SLC22A4

57. HMR 2621
   L-carnitine [cytosol] + tetradecenoylcarnitine(9) [mitochondria] -> L-carnitine [mitochondria] + tetradecenoylcarnitine(9) [cytosol]
   Genes: SLC22A9 or SLC22A1 or SLC25A20 or SLC25A29 or SLC22A4

58. (reversible)
   L-carnitine [mitochondria] + tetradecenoylcarnitine(5) [cytosol] -> L-carnitine [cytosol] + tetradecenoylcarnitine(5) [mitochondria]
   Genes: SLC22A9 or SLC22A1 or SLC25A20 or SLC25A29 or SLC22A4

59. HMR 2624
   L-carnitine [cytosol] + pentadecanoylcarnitine [mitochondria] -> L-carnitine [mitochondria] + pentadecanoylcarnitine [cytosol]
   Genes: SLC22A9 or SLC22A1 or SLC25A20 or SLC25A29 or SLC22A4

60. (reversible)
   L-carnitine [mitochondria] + tetradecenoylcarnitine(7) [cytosol] -> L-carnitine [cytosol] + tetradecenoylcarnitine(7) [mitochondria]
   Genes: SLC22A9 or SLC22A1 or SLC25A20 or SLC25A29 or SLC22A4

61. HMR_2629
   L-carnitine [cytosol] + L-palmitoylcarnitine [mitochondria] -> L-carnitine [mitochondria] + L-palmitoylcarnitine [cytosol]
   Genes: SLC22A9 or SLC22A1 or SLC25A20 or SLC25A29 or SLC22A4

62. (reversible)
   L-carnitine [mitochondria] + tetradecenoylcarnitine(9) [cytosol] -> L-carnitine [cytosol] + tetradecenoylcarnitine(9) [mitochondria]
   Genes: SLC22A9 or SLC22A1 or SLC25A20 or SLC25A29 or SLC22A4

63. HMR 2634
   hexadecenoylcarnitine(9) [mitochondria] + L-carnitine [cytosol] -> hexadecenoylcarnitine(9) [cytosol] + L-carnitine [mitochondria]
   Genes: SLC22A9 or SLC22A1 or SLC25A20 or SLC25A29 or SLC22A4

64. (reversible)
   hexadecenoylcarnitine(9) [cytosol] + L-carnitine [mitochondria] -> hexadecenoylcarnitine(9) [mitochondria] + L-carnitine [cytosol]
   Genes: SLC22A9 or SLC22A1 or SLC25A20 or SLC25A29 or SLC22A4

65. (reversible) (arm)
   CoA + hexadecenoylcarnitine(9) -> pmet_HMR_2635_REV  (mitochondria)
   Genes: CRAT or CPT2

66. (reversible) (No1)
   7.215e-06 prot_P43155 [cytosol] + pmet_HMR_2635_REV [mitochondria] -> 7-hexadecenoyl-CoA [mitochondria] + L-carnitine [mitochondria]
   Genes: CRAT

67. (arm)
   7-hexadecenoyl-CoA + L-carnitine -> pmet_HMR_2635  (mitochondria)
   Genes: CRAT or CPT2

68. (No1)
   7.215e-06 prot_P43155 [cytosol] + pmet_HMR_2635 [mitochondria] -> CoA [mitochondria] + hexadecenoylcarnitine(9) [mitochondria]
   Genes: CRAT

69. (No2)
   1.4172e-07 prot_P23786 [cytosol] + pmet_HMR_2635 [mitochondria] -> CoA [mitochondria] + hexadecenoylcarnitine(9) [mitochondria]
   Genes: CPT2

70. (reversible)
   L-carnitine [mitochondria] + pentadecanoylcarnitine [cytosol] -> L-carnitine [cytosol] + pentadecanoylcarnitine [mitochondria]
   Genes: SLC22A9 or SLC22A1 or SLC25A20 or SLC25A29 or SLC22A4

71. HMR_2638
   L-carnitine [cytosol] + palmitoleoyl-carnitine [mitochondria] -> L-carnitine [mitochondria] + palmitoleoyl-carnitine [cytosol]
   Genes: SLC22A9 or SLC22A1 or SLC25A20 or SLC25A29 or SLC22A4

72. (reversible)
   L-carnitine [mitochondria] + L-palmitoylcarnitine [cytosol] -> L-carnitine [cytosol] + L-palmitoylcarnitine [mitochondria]
   Genes: SLC22A9 or SLC22A1 or SLC25A20 or SLC25A29 or SLC22A4

73. HMR 2644
   heptadecanoylcarnitine [mitochondria] + L-carnitine [cytosol] -> heptadecanoylcarnitine [cytosol] + L-carnitine [mitochondria]
   Genes: SLC22A9 or SLC22A1 or SLC25A20 or SLC25A29 or SLC22A4

74. (reversible)
   heptadecanoylcarnitine [cytosol] + L-carnitine [mitochondria] -> heptadecanoylcarnitine [mitochondria] + L-carnitine [cytosol]
   Genes: SLC22A9 or SLC22A1 or SLC25A20 or SLC25A29 or SLC22A4

75. (arm)
   CoA + heptadecanoylcarnitine -> pmet_HMR_2646  (mitochondria)
   Genes: CRAT or CPT2

76. (No1)
   7.215e-06 prot_P43155 [cytosol] + pmet_HMR_2646 [mitochondria] -> heptadecanoyl-CoA [mitochondria] + L-carnitine [mitochondria]
   Genes: CRAT

77. (reversible) (arm)
   heptadecanoyl-CoA + L-carnitine -> pmet_HMR_2646_REV  (mitochondria)
   Genes: CRAT or CPT2

78. (reversible) (No1)
   7.215e-06 prot_P43155 [cytosol] + pmet_HMR_2646_REV [mitochondria] -> CoA [mitochondria] + heptadecanoylcarnitine [mitochondria]
   Genes: CRAT

79. (reversible) (No2)
   1.4172e-07 prot_P23786 [cytosol] + pmet_HMR_2646_REV [mitochondria] -> CoA [mitochondria] + heptadecanoylcarnitine [mitochondria]
   Genes: CPT2

80. (reversible)
   L-carnitine [mitochondria] + palmitoleoyl-carnitine [cytosol] -> L-carnitine [cytosol] + palmitoleoyl-carnitine [mitochondria]
   Genes: SLC22A9 or SLC22A1 or SLC25A20 or SLC25A29 or SLC22A4

81. HMR 2649
   heptadecenoylcarnitine(7) [mitochondria] + L-carnitine [cytosol] -> heptadecenoylcarnitine(7) [cytosol] + L-carnitine [mitochondria]
   Genes: SLC22A9 or SLC22A1 or SLC25A20 or SLC25A29 or SLC22A4

82. (reversible)
   heptadecenoylcarnitine(7) [cytosol] + L-carnitine [mitochondria] -> heptadecenoylcarnitine(7) [mitochondria] + L-carnitine [cytosol]
   Genes: SLC22A9 or SLC22A1 or SLC25A20 or SLC25A29 or SLC22A4

83. (reversible) (arm)
   CoA + heptadecenoylcarnitine(7) -> pmet_HMR_2650_REV  (mitochondria)
   Genes: CRAT or CPT2

84. (reversible) (No1)
   7.215e-06 prot_P43155 [cytosol] + pmet_HMR_2650_REV [mitochondria] -> (10Z)-heptadecenoyl-CoA [mitochondria] + L-carnitine [mitochondria]
   Genes: CRAT

85. (arm)
   (10Z)-heptadecenoyl-CoA + L-carnitine -> pmet_HMR_2650  (mitochondria)
   Genes: CRAT or CPT2

86. (No1)
   7.215e-06 prot_P43155 [cytosol] + pmet_HMR_2650 [mitochondria] -> CoA [mitochondria] + heptadecenoylcarnitine(7) [mitochondria]
   Genes: CRAT

87. (No2)
   1.4172e-07 prot_P23786 [cytosol] + pmet_HMR_2650 [mitochondria] -> CoA [mitochondria] + heptadecenoylcarnitine(7) [mitochondria]
   Genes: CPT2

88. (reversible)
   heptadecenoylcarnitine(8) [cytosol] + L-carnitine [mitochondria] -> heptadecenoylcarnitine(8) [mitochondria] + L-carnitine [cytosol]
   Genes: SLC22A9 or SLC22A1 or SLC25A20 or SLC25A29 or SLC22A4

89. HMR 2652
   heptadecenoylcarnitine(8) [mitochondria] + L-carnitine [cytosol] -> heptadecenoylcarnitine(8) [cytosol] + L-carnitine [mitochondria]
   Genes: SLC22A9 or SLC22A1 or SLC25A20 or SLC25A29 or SLC22A4

90. (reversible)
   L-carnitine [mitochondria] + stearoylcarnitine [cytosol] -> L-carnitine [cytosol] + stearoylcarnitine [mitochondria]
   Genes: SLC22A9 or SLC22A1 or SLC25A20 or SLC25A29 or SLC22A4

91. HMR_2655
   L-carnitine [cytosol] + stearoylcarnitine [mitochondria] -> L-carnitine [mitochondria] + stearoylcarnitine [cytosol]
   Genes: SLC22A9 or SLC22A1 or SLC25A20 or SLC25A29 or SLC22A4

92. (reversible)
   L-carnitine [mitochondria] + octadecenoylcarnitine(5) [cytosol] -> L-carnitine [cytosol] + octadecenoylcarnitine(5) [mitochondria]
   Genes: SLC22A9 or SLC22A1 or SLC25A20 or SLC25A29 or SLC22A4

93. HMR_2658
   L-carnitine [cytosol] + octadecenoylcarnitine(5) [mitochondria] -> L-carnitine [mitochondria] + octadecenoylcarnitine(5) [cytosol]
   Genes: SLC22A9 or SLC22A1 or SLC25A20 or SLC25A29 or SLC22A4

94. (reversible)
   L-carnitine [mitochondria] + octadecenoylcarnitine(7) [cytosol] -> L-carnitine [cytosol] + octadecenoylcarnitine(7) [mitochondria]
   Genes: SLC22A9 or SLC22A1 or SLC25A20 or SLC25A29 or SLC22A4

95. HMR 2661
   L-carnitine [cytosol] + octadecenoylcarnitine(7) [mitochondria] -> L-carnitine [mitochondria] + octadecenoylcarnitine(7) [cytosol]
   Genes: SLC22A9 or SLC22A1 or SLC25A20 or SLC25A29 or SLC22A4

96. (reversible)
   L-carnitine [mitochondria] + L-oleoylcarnitine [cytosol] -> L-carnitine [cytosol] + L-oleoylcarnitine [mitochondria]
   Genes: SLC22A9 or SLC22A1 or SLC25A20 or SLC25A29 or SLC22A4

97. HMR_2664
   L-carnitine [cytosol] + L-oleoylcarnitine [mitochondria] -> L-carnitine [mitochondria] + L-oleoylcarnitine [cytosol]
   Genes: SLC22A9 or SLC22A1 or SLC25A20 or SLC25A29 or SLC22A4

98. (reversible)
   L-carnitine [mitochondria] + octadecenoylcarnitine(11) [cytosol] -> L-carnitine [cytosol] + octadecenoylcarnitine(11) [mitochondria]
   Genes: SLC22A9 or SLC22A1 or SLC25A20 or SLC25A29 or SLC22A4

99. HMR 2670
   L-carnitine [cytosol] + octadecenoylcarnitine(11) [mitochondria] -> L-carnitine [mitochondria] + octadecenoylcarnitine(11) [cytosol]
   Genes: SLC22A9 or SLC22A1 or SLC25A20 or SLC25A29 or SLC22A4

100. (reversible)
   L-carnitine [mitochondria] + nonadecanoylcarnitine [cytosol] -> L-carnitine [cytosol] + nonadecanoylcarnitine [mitochondria]
   Genes: SLC22A9 or SLC22A1 or SLC25A20 or SLC25A29 or SLC22A4

101. HMR 2676
   L-carnitine [cytosol] + nonadecanoylcarnitine [mitochondria] -> L-carnitine [mitochondria] + nonadecanoylcarnitine [cytosol]
   Genes: SLC22A9 or SLC22A1 or SLC25A20 or SLC25A29 or SLC22A4

102. (reversible)
   eicosanoylcarnitine [cytosol] + L-carnitine [mitochondria] -> eicosanoylcarnitine [mitochondria] + L-carnitine [cytosol]
   Genes: SLC22A9 or SLC22A1 or SLC25A20 or SLC25A29 or SLC22A4

103. HMR 2679
   eicosanoylcarnitine [mitochondria] + L-carnitine [cytosol] -> eicosanoylcarnitine [cytosol] + L-carnitine [mitochondria]
   Genes: SLC22A9 or SLC22A1 or SLC25A20 or SLC25A29 or SLC22A4

104. (reversible)
   eicosenoylcarnitine(7) [cytosol] + L-carnitine [mitochondria] -> eicosenoylcarnitine(7) [mitochondria] + L-carnitine [cytosol]
   Genes: SLC22A9 or SLC22A1 or SLC25A20 or SLC25A29 or SLC22A4

105. HMR 2682
   eicosenoylcarnitine(7) [mitochondria] + L-carnitine [cytosol] -> eicosenoylcarnitine(7) [cytosol] + L-carnitine [mitochondria]
   Genes: SLC22A9 or SLC22A1 or SLC25A20 or SLC25A29 or SLC22A4

106. (reversible)
   eicosenoylcarnitine(9) [cytosol] + L-carnitine [mitochondria] -> eicosenoylcarnitine(9) [mitochondria] + L-carnitine [cytosol]
   Genes: SLC22A9 or SLC22A1 or SLC25A20 or SLC25A29 or SLC22A4

107. HMR 2685
   eicosenoylcarnitine(9) [mitochondria] + L-carnitine [cytosol] -> eicosenoylcarnitine(9) [cytosol] + L-carnitine [mitochondria]
   Genes: SLC22A9 or SLC22A1 or SLC25A20 or SLC25A29 or SLC22A4

108. (reversible)
   eicosenoylcarnitine(11) [cytosol] + L-carnitine [mitochondria] -> eicosenoylcarnitine(11) [mitochondria] + L-carnitine [cytosol]
   Genes: SLC22A9 or SLC22A1 or SLC25A20 or SLC25A29 or SLC22A4

109. HMR 2688
   eicosenoylcarnitine(11) [mitochondria] + L-carnitine [cytosol] -> eicosenoylcarnitine(11) [cytosol] + L-carnitine [mitochondria]
   Genes: SLC22A9 or SLC22A1 or SLC25A20 or SLC25A29 or SLC22A4

110. (reversible)
   heneicosanoylcarnitine [cytosol] + L-carnitine [mitochondria] -> heneicosanoylcarnitine [mitochondria] + L-carnitine [cytosol]
   Genes: SLC22A9 or SLC22A1 or SLC25A20 or SLC25A29 or SLC22A4

111. HMR 2700
   heneicosanoylcarnitine [mitochondria] + L-carnitine [cytosol] -> heneicosanoylcarnitine [cytosol] + L-carnitine [mitochondria]
   Genes: SLC22A9 or SLC22A1 or SLC25A20 or SLC25A29 or SLC22A4

112. (reversible)
   docosanoylcarnitine [cytosol] + L-carnitine [mitochondria] -> docosanoylcarnitine [mitochondria] + L-carnitine [cytosol]
   Genes: SLC22A9 or SLC22A1 or SLC25A20 or SLC25A29 or SLC22A4

113. HMR 2703
   docosanoylcarnitine [mitochondria] + L-carnitine [cytosol] -> docosanoylcarnitine [cytosol] + L-carnitine [mitochondria]
   Genes: SLC22A9 or SLC22A1 or SLC25A20 or SLC25A29 or SLC22A4

114. (reversible)
   docosenoylcarnitine [cytosol] + L-carnitine [mitochondria] -> docosenoylcarnitine [mitochondria] + L-carnitine [cytosol]
   Genes: SLC22A9 or SLC22A1 or SLC25A20 or SLC25A29 or SLC22A4

115. HMR 2706
   docosenoylcarnitine [mitochondria] + L-carnitine [cytosol] -> docosenoylcarnitine [cytosol] + L-carnitine [mitochondria]
   Genes: SLC22A9 or SLC22A1 or SLC25A20 or SLC25A29 or SLC22A4

116. (reversible)
   docosenoylcarnitine(11) [cytosol] + L-carnitine [mitochondria] -> docosenoylcarnitine(11) [mitochondria] + L-carnitine [cytosol]
   Genes: SLC22A9 or SLC22A1 or SLC25A20 or SLC25A29 or SLC22A4

117. HMR 2709
   docosenoylcarnitine(11) [mitochondria] + L-carnitine [cytosol] -> docosenoylcarnitine(11) [cytosol] + L-carnitine [mitochondria]
   Genes: SLC22A9 or SLC22A1 or SLC25A20 or SLC25A29 or SLC22A4

118. (reversible)
   L-carnitine [mitochondria] + octadecatrienoylcarnitine [cytosol] -> L-carnitine [cytosol] + octadecatrienoylcarnitine [mitochondria]
   Genes: SLC22A9 or SLC22A1 or SLC25A20 or SLC25A29 or SLC22A4

119. HMR 2712
   L-carnitine [cytosol] + octadecatrienoylcarnitine [mitochondria] -> L-carnitine [mitochondria] + octadecatrienoylcarnitine [cytosol]
   Genes: SLC22A9 or SLC22A1 or SLC25A20 or SLC25A29 or SLC22A4

120. (reversible)
   docosahexaenoylcarnitine [cytosol] + L-carnitine [mitochondria] -> docosahexaenoylcarnitine [mitochondria] + L-carnitine [cytosol]
   Genes: SLC22A9 or SLC22A1 or SLC25A20 or SLC25A29 or SLC22A4

121. HMR 2731
   docosahexaenoylcarnitine [mitochondria] + L-carnitine [cytosol] -> docosahexaenoylcarnitine [cytosol] + L-carnitine [mitochondria]
   Genes: SLC22A9 or SLC22A1 or SLC25A20 or SLC25A29 or SLC22A4

122. (reversible)
   L-carnitine [mitochondria] + linoleic-carnitine [cytosol] -> L-carnitine [cytosol] + linoleic-carnitine [mitochondria]
   Genes: SLC22A9 or SLC22A1 or SLC25A20 or SLC25A29 or SLC22A4

123. HMR_2744
   L-carnitine [cytosol] + linoleic-carnitine [mitochondria] -> L-carnitine [mitochondria] + linoleic-carnitine [cytosol]
   Genes: SLC22A9 or SLC22A1 or SLC25A20 or SLC25A29 or SLC22A4

124. (reversible)
   gamma-linolenoylcarnitine [cytosol] + L-carnitine [mitochondria] -> gamma-linolenoylcarnitine [mitochondria] + L-carnitine [cytosol]
   Genes: SLC22A9 or SLC22A1 or SLC25A20 or SLC25A29 or SLC22A4

125. HMR_2748
   gamma-linolenoylcarnitine [mitochondria] + L-carnitine [cytosol] -> gamma-linolenoylcarnitine [cytosol] + L-carnitine [mitochondria]
   Genes: SLC22A9 or SLC22A1 or SLC25A20 or SLC25A29 or SLC22A4

126. (reversible)
   eicosatrienoylcarnitine [cytosol] + L-carnitine [mitochondria] -> eicosatrienoylcarnitine [mitochondria] + L-carnitine [cytosol]
   Genes: SLC22A9 or SLC22A1 or SLC25A20 or SLC25A29 or SLC22A4

127. HMR 2753
   eicosatrienoylcarnitine [mitochondria] + L-carnitine [cytosol] -> eicosatrienoylcarnitine [cytosol] + L-carnitine [mitochondria]
   Genes: SLC22A9 or SLC22A1 or SLC25A20 or SLC25A29 or SLC22A4

128. (reversible)
   arachidonyl-carnitine [cytosol] + L-carnitine [mitochondria] -> arachidonyl-carnitine [mitochondria] + L-carnitine [cytosol]
   Genes: SLC22A9 or SLC22A1 or SLC25A20 or SLC25A29 or SLC22A4

129. HMR 2757
   arachidonyl-carnitine [mitochondria] + L-carnitine [cytosol] -> arachidonyl-carnitine [cytosol] + L-carnitine [mitochondria]
   Genes: SLC22A9 or SLC22A1 or SLC25A20 or SLC25A29 or SLC22A4

130. (reversible)
   L-carnitine [mitochondria] + ocosatetraenoylcarnitine [cytosol] -> L-carnitine [cytosol] + ocosatetraenoylcarnitine [mitochondria]
   Genes: SLC22A9 or SLC22A1 or SLC25A20 or SLC25A29 or SLC22A4

131. HMR 2760
   L-carnitine [cytosol] + ocosatetraenoylcarnitine [mitochondria] -> L-carnitine [mitochondria] + ocosatetraenoylcarnitine [cytosol]
   Genes: SLC22A9 or SLC22A1 or SLC25A20 or SLC25A29 or SLC22A4

132. (reversible)
   eicosadienoylcarnitine [cytosol] + L-carnitine [mitochondria] -> eicosadienoylcarnitine [mitochondria] + L-carnitine [cytosol]
   Genes: SLC22A9 or SLC22A1 or SLC25A20 or SLC25A29 or SLC22A4

133. HMR 2769
   eicosadienoylcarnitine [mitochondria] + L-carnitine [cytosol] -> eicosadienoylcarnitine [cytosol] + L-carnitine [mitochondria]
   Genes: SLC22A9 or SLC22A1 or SLC25A20 or SLC25A29 or SLC22A4

134. (arm)
   (9E)-tetradecenoyl-CoA + L-carnitine -> pmet_HMR_2613  (mitochondria)
   Genes: CRAT or CPT2

135. (No1)
   7.215e-06 prot_P43155 [cytosol] + pmet_HMR_2613 [mitochondria] -> CoA [mitochondria] + tetradecenoylcarnitine(5) [mitochondria]
   Genes: CRAT

136. (reversible) (arm)
   CoA + tetradecenoylcarnitine(5) -> pmet_HMR_2613_REV  (mitochondria)
   Genes: CRAT or CPT2

137. (reversible) (No1)
   7.215e-06 prot_P43155 [cytosol] + pmet_HMR_2613_REV [mitochondria] -> (9E)-tetradecenoyl-CoA [mitochondria] + L-carnitine [mitochondria]
   Genes: CRAT

138. (arm)
   (7Z)-tetradecenoyl-CoA + L-carnitine -> pmet_HMR_2618  (mitochondria)
   Genes: CRAT or CPT2

139. (No1)
   7.215e-06 prot_P43155 [cytosol] + pmet_HMR_2618 [mitochondria] -> CoA [mitochondria] + tetradecenoylcarnitine(7) [mitochondria]
   Genes: CRAT

140. (reversible) (arm)
   CoA + tetradecenoylcarnitine(7) -> pmet_HMR_2618_REV  (mitochondria)
   Genes: CRAT or CPT2

141. (reversible) (No1)
   7.215e-06 prot_P43155 [cytosol] + pmet_HMR_2618_REV [mitochondria] -> (7Z)-tetradecenoyl-CoA [mitochondria] + L-carnitine [mitochondria]
   Genes: CRAT

142. (arm)
   5-tetradecenoyl-CoA + L-carnitine -> pmet_HMR_2622  (mitochondria)
   Genes: CRAT or CPT2

143. (No1)
   7.215e-06 prot_P43155 [cytosol] + pmet_HMR_2622 [mitochondria] -> CoA [mitochondria] + tetradecenoylcarnitine(9) [mitochondria]
   Genes: CRAT

144. (reversible) (arm)
   CoA + tetradecenoylcarnitine(9) -> pmet_HMR_2622_REV  (mitochondria)
   Genes: CRAT or CPT2

145. (reversible) (No1)
   7.215e-06 prot_P43155 [cytosol] + pmet_HMR_2622_REV [mitochondria] -> 5-tetradecenoyl-CoA [mitochondria] + L-carnitine [mitochondria]
   Genes: CRAT

146. (arm)
   9-heptadecenoyl-CoA + L-carnitine -> pmet_HMR_2653  (mitochondria)
   Genes: CRAT or CPT2

147. (No1)
   7.215e-06 prot_P43155 [cytosol] + pmet_HMR_2653 [mitochondria] -> CoA [mitochondria] + heptadecenoylcarnitine(8) [mitochondria]
   Genes: CRAT

148. (reversible) (arm)
   CoA + heptadecenoylcarnitine(8) -> pmet_HMR_2653_REV  (mitochondria)
   Genes: CRAT or CPT2

149. (reversible) (No1)
   7.215e-06 prot_P43155 [cytosol] + pmet_HMR_2653_REV [mitochondria] -> 9-heptadecenoyl-CoA [mitochondria] + L-carnitine [mitochondria]
   Genes: CRAT

150. (arm)
   (13Z)-octadecenoyl-CoA + L-carnitine -> pmet_HMR_2659  (mitochondria)
   Genes: CRAT or CPT2

151. (No1)
   7.215e-06 prot_P43155 [cytosol] + pmet_HMR_2659 [mitochondria] -> CoA [mitochondria] + octadecenoylcarnitine(5) [mitochondria]
   Genes: CRAT

152. (reversible) (arm)
   CoA + octadecenoylcarnitine(5) -> pmet_HMR_2659_REV  (mitochondria)
   Genes: CRAT or CPT2

153. (reversible) (No1)
   7.215e-06 prot_P43155 [cytosol] + pmet_HMR_2659_REV [mitochondria] -> (13Z)-octadecenoyl-CoA [mitochondria] + L-carnitine [mitochondria]
   Genes: CRAT

154. (arm)
   (9E)-octadecenoyl-CoA + L-carnitine -> pmet_HMR_2668  (mitochondria)
   Genes: CRAT or CPT2

155. (No1)
   7.215e-06 prot_P43155 [cytosol] + pmet_HMR_2668 [mitochondria] -> (9E)-octadecenoylcarnitine [mitochondria] + CoA [mitochondria]
   Genes: CRAT

156. (reversible) (arm)
   (9E)-octadecenoylcarnitine + CoA -> pmet_HMR_2668_REV  (mitochondria)
   Genes: CRAT or CPT2

157. (reversible) (No1)
   7.215e-06 prot_P43155 [cytosol] + pmet_HMR_2668_REV [mitochondria] -> (9E)-octadecenoyl-CoA [mitochondria] + L-carnitine [mitochondria]
   Genes: CRAT

158. (arm)
   (7Z)-octadecenoyl-CoA + L-carnitine -> pmet_HMR_2671  (mitochondria)
   Genes: CRAT or CPT2

159. (No1)
   7.215e-06 prot_P43155 [cytosol] + pmet_HMR_2671 [mitochondria] -> CoA [mitochondria] + octadecenoylcarnitine(11) [mitochondria]
   Genes: CRAT

160. (reversible) (arm)
   CoA + octadecenoylcarnitine(11) -> pmet_HMR_2671_REV  (mitochondria)
   Genes: CRAT or CPT2

161. (reversible) (No1)
   7.215e-06 prot_P43155 [cytosol] + pmet_HMR_2671_REV [mitochondria] -> (7Z)-octadecenoyl-CoA [mitochondria] + L-carnitine [mitochondria]
   Genes: CRAT

162. (arm)
   (6Z,9Z)-octadecadienoyl-CoA + L-carnitine -> pmet_HMR_2674  (mitochondria)
   Genes: CRAT or CPT2

163. (No1)
   7.215e-06 prot_P43155 [cytosol] + pmet_HMR_2674 [mitochondria] -> (6Z,9Z)-octadecadienoylcarnitine [mitochondria] + CoA [mitochondria]
   Genes: CRAT

164. (reversible) (arm)
   (6Z,9Z)-octadecadienoylcarnitine + CoA -> pmet_HMR_2674_REV  (mitochondria)
   Genes: CRAT or CPT2

165. (reversible) (No1)
   7.215e-06 prot_P43155 [cytosol] + pmet_HMR_2674_REV [mitochondria] -> (6Z,9Z)-octadecadienoyl-CoA [mitochondria] + L-carnitine [mitochondria]
   Genes: CRAT

166. (arm)
   (13Z)-eicosenoyl-CoA + L-carnitine -> pmet_HMR_2683  (mitochondria)
   Genes: CRAT or CPT2

167. (No1)
   7.215e-06 prot_P43155 [cytosol] + pmet_HMR_2683 [mitochondria] -> CoA [mitochondria] + eicosenoylcarnitine(7) [mitochondria]
   Genes: CRAT

168. (reversible) (arm)
   CoA + eicosenoylcarnitine(7) -> pmet_HMR_2683_REV  (mitochondria)
   Genes: CRAT or CPT2

169. (reversible) (No1)
   7.215e-06 prot_P43155 [cytosol] + pmet_HMR_2683_REV [mitochondria] -> (13Z)-eicosenoyl-CoA [mitochondria] + L-carnitine [mitochondria]
   Genes: CRAT

170. (arm)
   (11Z)-eicosenoyl-CoA + L-carnitine -> pmet_HMR_2686  (mitochondria)
   Genes: CRAT or CPT2

171. (No1)
   7.215e-06 prot_P43155 [cytosol] + pmet_HMR_2686 [mitochondria] -> CoA [mitochondria] + eicosenoylcarnitine(9) [mitochondria]
   Genes: CRAT

172. (reversible) (arm)
   CoA + eicosenoylcarnitine(9) -> pmet_HMR_2686_REV  (mitochondria)
   Genes: CRAT or CPT2

173. (reversible) (No1)
   7.215e-06 prot_P43155 [cytosol] + pmet_HMR_2686_REV [mitochondria] -> (11Z)-eicosenoyl-CoA [mitochondria] + L-carnitine [mitochondria]
   Genes: CRAT

174. (arm)
   9-eicosenoyl-CoA + L-carnitine -> pmet_HMR_2689  (mitochondria)
   Genes: CRAT or CPT2

175. (No1)
   7.215e-06 prot_P43155 [cytosol] + pmet_HMR_2689 [mitochondria] -> CoA [mitochondria] + eicosenoylcarnitine(11) [mitochondria]
   Genes: CRAT

176. (reversible) (arm)
   CoA + eicosenoylcarnitine(11) -> pmet_HMR_2689_REV  (mitochondria)
   Genes: CRAT or CPT2

177. (reversible) (No1)
   7.215e-06 prot_P43155 [cytosol] + pmet_HMR_2689_REV [mitochondria] -> 9-eicosenoyl-CoA [mitochondria] + L-carnitine [mitochondria]
   Genes: CRAT

178. (arm)
   (8Z,11Z)-eicosadienoyl-CoA + L-carnitine -> pmet_HMR_2692  (mitochondria)
   Genes: CRAT or CPT2

179. (No1)
   7.215e-06 prot_P43155 [cytosol] + pmet_HMR_2692 [mitochondria] -> (8Z,11Z)-eicosadienoylcarnitine [mitochondria] + CoA [mitochondria]
   Genes: CRAT

180. (reversible) (arm)
   (8Z,11Z)-eicosadienoylcarnitine + CoA -> pmet_HMR_2692_REV  (mitochondria)
   Genes: CRAT or CPT2

181. (reversible) (No1)
   7.215e-06 prot_P43155 [cytosol] + pmet_HMR_2692_REV [mitochondria] -> (8Z,11Z)-eicosadienoyl-CoA [mitochondria] + L-carnitine [mitochondria]
   Genes: CRAT

182. (arm)
   (5Z,8Z,11Z)-eicosatrienoyl-CoA + L-carnitine -> pmet_HMR_2697  (mitochondria)
   Genes: CRAT or CPT2

183. (No1)
   7.215e-06 prot_P43155 [cytosol] + pmet_HMR_2697 [mitochondria] -> (5Z,8Z,11Z)-eicosatrienoylcarnitine [mitochondria] + CoA [mitochondria]
   Genes: CRAT

184. (reversible) (arm)
   (5Z,8Z,11Z)-eicosatrienoylcarnitine + CoA -> pmet_HMR_2697_REV  (mitochondria)
   Genes: CRAT or CPT2

185. (reversible) (No1)
   7.215e-06 prot_P43155 [cytosol] + pmet_HMR_2697_REV [mitochondria] -> (5Z,8Z,11Z)-eicosatrienoyl-CoA [mitochondria] + L-carnitine [mitochondria]
   Genes: CRAT

186. (arm)
   (13Z)-docosenoyl-CoA + L-carnitine -> pmet_HMR_2707  (mitochondria)
   Genes: CRAT or CPT2

187. (No1)
   7.215e-06 prot_P43155 [cytosol] + pmet_HMR_2707 [mitochondria] -> CoA [mitochondria] + docosenoylcarnitine [mitochondria]
   Genes: CRAT

188. (reversible) (arm)
   CoA + docosenoylcarnitine -> pmet_HMR_2707_REV  (mitochondria)
   Genes: CRAT or CPT2

189. (reversible) (No1)
   7.215e-06 prot_P43155 [cytosol] + pmet_HMR_2707_REV [mitochondria] -> (13Z)-docosenoyl-CoA [mitochondria] + L-carnitine [mitochondria]
   Genes: CRAT

190. (arm)
   (11Z)-docosenoyl-CoA + L-carnitine -> pmet_HMR_2710  (mitochondria)
   Genes: CRAT or CPT2

191. (No1)
   7.215e-06 prot_P43155 [cytosol] + pmet_HMR_2710 [mitochondria] -> CoA [mitochondria] + docosenoylcarnitine(11) [mitochondria]
   Genes: CRAT

192. (reversible) (arm)
   CoA + docosenoylcarnitine(11) -> pmet_HMR_2710_REV  (mitochondria)
   Genes: CRAT or CPT2

193. (reversible) (No1)
   7.215e-06 prot_P43155 [cytosol] + pmet_HMR_2710_REV [mitochondria] -> (11Z)-docosenoyl-CoA [mitochondria] + L-carnitine [mitochondria]
   Genes: CRAT

194. (arm)
   (6Z,9Z,12Z,15Z)-octadecatetraenoyl-CoA + L-carnitine -> pmet_HMR_2716  (mitochondria)
   Genes: CRAT or CPT2

195. (No1)
   7.215e-06 prot_P43155 [cytosol] + pmet_HMR_2716 [mitochondria] -> (6Z,9Z,12Z,15Z)-octadecatetraenoylcarnitine [mitochondria] + CoA [mitochondria]
   Genes: CRAT

196. (reversible) (arm)
   (6Z,9Z,12Z,15Z)-octadecatetraenoylcarnitine + CoA -> pmet_HMR_2716_REV  (mitochondria)
   Genes: CRAT or CPT2

197. (reversible) (No1)
   7.215e-06 prot_P43155 [cytosol] + pmet_HMR_2716_REV [mitochondria] -> (6Z,9Z,12Z,15Z)-octadecatetraenoyl-CoA [mitochondria] + L-carnitine [mitochondria]
   Genes: CRAT

198. (arm)
   (8Z,11Z,14Z,17Z)-eicosatetraenoyl-CoA + L-carnitine -> pmet_HMR_2719  (mitochondria)
   Genes: CRAT or CPT2

199. (No1)
   7.215e-06 prot_P43155 [cytosol] + pmet_HMR_2719 [mitochondria] -> (8Z,11Z,14Z,17Z)-eicosatetraenoylcarnitine [mitochondria] + CoA [mitochondria]
   Genes: CRAT

Subsystem: Carnitine shuttle (mitochondrial)